One subsystem of EMBL GEMs Hyphomicrobium denitrificans ATCC 51888, a genome-scale metabolic model of Hyphomicrobium denitrificans ATCC 51888: 3 reactions.
The model file names no subsystems; reactions are grouped by the subsystem or pathway that their identifiers have in BiGG, VMH, KEGG or MetaCyc, so a group may be only a fragment of its pathway.

- H+ [extracellular space] + Ribitol [extracellular space] => H+ [cytosol] + Ribitol [cytosol]. Ribitol transport in via proton symporter, no gene assigned.
- NAD+ + Ribitol <=> H+ + NADH + D-Ribulose in the cytosol. Ribitol dehydrogenase (EC 1.1.1.56), no gene assigned.
- ATP + D-Ribulose => ADP + H+ + D-Ribulose 5-phosphate in the cytosol. RBK Dr (EC 2.7.1.16, 2.7.1.47), no gene assigned.

Subsystem: Pentose and glucuronate interconversions